A KEGG organism pathway
Organism: Agrobacterium vaccinii (Prokaryotes > Bacteria > Alphaproteobacteria > Agrobacterium)
The steps and any description are KEGG's general ones. This genome's genes are matched to them by orthology.

## Reaction sequence 1
1. L-Aspartate => 4-Phospho-L-aspartate. ATP + L-Aspartate <=> ADP + 4-Phospho-L-aspartate (R00480, EC 2.7.2.4). Catalysed by aspartate kinase: HRR99_17180.
2. 4-Phospho-L-aspartate => L-Aspartate 4-semialdehyde. L-Aspartate 4-semialdehyde + Orthophosphate + NADP+ <=> 4-Phospho-L-aspartate + NADPH + H+ (R02291, EC 1.2.1.11). Catalysed by aspartate-semialdehyde dehydrogenase: HRR99_17660.
3. L-Aspartate 4-semialdehyde => (2S,4S)-4-Hydroxy-2,3,4,5-tetrahydrodipicolinate. L-Aspartate 4-semialdehyde + Pyruvate <=> (2S,4S)-4-Hydroxy-2,3,4,5-tetrahydrodipicolinate + H2O (R10147, EC 4.3.3.7). Catalysed by 4-hydroxy-tetrahydrodipicolinate synthase: HRR99_03810, HRR99_04555, HRR99_15825, HRR99_16075, HRR99_18950, HRR99_21560.
4. (2S,4S)-4-Hydroxy-2,3,4,5-tetrahydrodipicolinate => 2,3,4,5-Tetrahydrodipicolinate. 2,3,4,5-Tetrahydrodipicolinate + NAD+ + H2O <=> (2S,4S)-4-Hydroxy-2,3,4,5-tetrahydrodipicolinate + NADH + H+ (R04198, EC 1.17.1.8). Catalysed by 4-hydroxy-tetrahydrodipicolinate reductase: HRR99_00350. Alternatively: 2,3,4,5-Tetrahydrodipicolinate + NADP+ + H2O <=> (2S,4S)-4-Hydroxy-2,3,4,5-tetrahydrodipicolinate + NADPH + H+ (R04199, EC 1.17.1.8). Catalysed by 4-hydroxy-tetrahydrodipicolinate reductase: HRR99_00350.
5. 2,3,4,5-Tetrahydrodipicolinate => N-Succinyl-2-L-amino-6-oxoheptanedioate. Succinyl-CoA + 2,3,4,5-Tetrahydrodipicolinate + H2O <=> CoA + N-Succinyl-2-L-amino-6-oxoheptanedioate (R04365, EC 2.3.1.117). Catalysed by 2,3,4,5-tetrahydropyridine-2,6-dicarboxylate N-succinyltransferase: dapD (HRR99_00265).
6. N-Succinyl-2-L-amino-6-oxoheptanedioate <=> N-Succinyl-LL-2,6-diaminoheptanedioate. N-Succinyl-LL-2,6-diaminoheptanedioate + 2-Oxoglutarate <=> N-Succinyl-2-L-amino-6-oxoheptanedioate + L-Glutamate (R04475, EC 2.6.1.17). Catalysed by acetylornithine/N-succinyldiaminopimelate aminotransferase: HRR99_01375.
7. N-Succinyl-LL-2,6-diaminoheptanedioate => LL-2,6-Diaminoheptanedioate. N-Succinyl-LL-2,6-diaminoheptanedioate + H2O <=> Succinate + LL-2,6-Diaminoheptanedioate (R02734, EC 3.5.1.18). Catalysed by succinyl-diaminopimelate desuccinylase: dapE (HRR99_00260).
8. LL-2,6-Diaminoheptanedioate <=> meso-2,6-Diaminoheptanedioate (R02735, EC 5.1.1.7). Catalysed by diaminopimelate epimerase: HRR99_14140.
9. meso-2,6-Diaminoheptanedioate => L-Lysine. meso-2,6-Diaminoheptanedioate <=> L-Lysine + CO2 (R00451, EC 4.1.1.20). Catalysed by diaminopimelate decarboxylase: lysA (HRR99_18845).

## Further reactions
meso-2,6-Diaminoheptanedioate => UDP-N-acetylmuramoyl-L-alanyl-gamma-D-glutamyl-meso-2,6-diaminopimelate. ATP + UDP-N-acetylmuramoyl-L-alanyl-D-glutamate + meso-2,6-Diaminoheptanedioate <=> ADP + Orthophosphate + UDP-N-acetylmuramoyl-L-alanyl-gamma-D-glutamyl-meso-2,6-diaminopimelate (R02788, EC 6.3.2.13). Catalysed by UDP-N-acetylmuramoyl-L-alanyl-D-glutamate--2,6-diaminopimelate ligase: HRR99_09985.
UDP-N-acetylmuramoyl-L-alanyl-gamma-D-glutamyl-meso-2,6-diaminopimelate => UDP-N-acetylmuramoyl-L-alanyl-D-glutamyl-6-carboxy-L-lysyl-D-alanyl-D-alanine. ATP + UDP-N-acetylmuramoyl-L-alanyl-gamma-D-glutamyl-meso-2,6-diaminopimelate + D-Alanyl-D-alanine <=> ADP + Orthophosphate + UDP-N-acetylmuramoyl-L-alanyl-D-glutamyl-6-carboxy-L-lysyl-D-alanyl-D-alanine (R04617, EC 6.3.2.10). Catalysed by UDP-N-acetylmuramoyl-tripeptide--D-alanyl-D-alanine ligase: HRR99_09980.
L-Homoserine <=> L-Aspartate 4-semialdehyde. L-Homoserine + NAD+ <=> L-Aspartate 4-semialdehyde + NADH + H+ (R01773, EC 1.1.1.3). Catalysed by homoserine dehydrogenase: HRR99_06735.
L-Homoserine <=> L-Aspartate 4-semialdehyde. L-Homoserine + NADP+ <=> L-Aspartate 4-semialdehyde + NADPH + H+ (R01775, EC 1.1.1.3). Catalysed by homoserine dehydrogenase: HRR99_06735.

## Compounds on the reference map, across all species
Acetyl-CoA; 2-Oxoglutarate; L-Lysine; L-Aspartate; L-Homoserine; 2-Oxoadipate; L-Aspartate 4-semialdehyde; N6-(L-1,3-Dicarboxypropyl)-L-lysine; LL-2,6-Diaminoheptanedioate; meso-2,6-Diaminoheptanedioate; L-2-Aminoadipate; (R)-2-Hydroxybutane-1,2,4-tricarboxylate; 4-Phospho-L-aspartate; L-2-Amino-6-oxoheptanedioate; 2,3,4,5-Tetrahydrodipicolinate; (Z)-But-1-ene-1,2,4-tricarboxylate; L-2-Aminoadipate 6-semialdehyde; N6-Acetyl-LL-2,6-diaminoheptanedioate; N-Succinyl-LL-2,6-diaminoheptanedioate; N-Succinyl-2-L-amino-6-oxoheptanedioate; UDP-N-acetylmuramoyl-L-alanyl-gamma-D-glutamyl-meso-2,6-diaminopimelate; UDP-N-acetylmuramoyl-L-alanyl-D-glutamyl-6-carboxy-L-lysyl-D-alanyl-D-alanine; alpha-Aminoadipoyl-S-acyl enzyme; N-Acetyl-L-2-amino-6-oxopimelate; L-2-Aminoadipate adenylate; Homoisocitrate; L-Pyrrolysine; LysW-gamma-L-alpha-aminoadipate; LysW-gamma-L-alpha-aminoadipyl 6-phosphate; LysW-gamma-L-alpha-aminoadipate 6-semialdehyde; LysW-gamma-L-lysine; (2S,4S)-4-Hydroxy-2,3,4,5-tetrahydrodipicolinate; (2R,3R)-3-Methylornithine; (2R,3R)-3-Methylornithinyl-N6-lysine; (2R,3R)-3-Methylglutamyl-5-semialdehyde-N6-lysine

This pathway is Lysine biosynthesis - Agrobacterium vaccinii.
KEGG pathway avq00300
Class: Metabolism > Amino acid metabolism

## Modules complete in this genome
Lysine biosynthesis, succinyl-DAP pathway, aspartate => lysine (M00016)

## Related pathways
Glycolysis / Gluconeogenesis; Citrate cycle (TCA cycle); Alanine, aspartate and glutamate metabolism; Glycine, serine and threonine metabolism; Lysine degradation; Peptidoglycan biosynthesis; Pyruvate metabolism
